Organism: Lotus japonicus
Source: MapMan bin assignment (MapMan store resource 543)

Genes assigned to this bin (1):
- lotjagi3g1v0161000

MapMan bin: Amino acid metabolism > glutamate group amino acid biosynthesis > glutamate-derived amino acids > arginine > carbamoyl phosphate synthetase heterodimer > large subunit
Identifier: 4.1.1.2.1.1
Parent bin: Amino acid metabolism > glutamate group amino acid biosynthesis > glutamate-derived amino acids > arginine > carbamoyl phosphate synthetase heterodimer
